Glycerol degradation via glycerol kinase pathway in Lihuaxuella thermophila

Class: Polyol metabolism. Proteins placed by automatic annotation (unreviewed entries).

Sub-pathway: sn-glycerol 3-phosphate from glycerol
Step 1 of 1: glycerol kinase (EC 2.7.1.30). Genes: glpK (SAMN05444955_1293, A0A1H8JL13)
  glycerol + ATP = sn-glycerol 3-phosphate + ADP + H(+) [RHEA:21644]

Sub-pathway: glycerone phosphate from sn-glycerol 3-phosphate (anaerobic route)
Step 1 of 1: glycerol-3-phosphate dehydrogenase (EC 1.1.5.3). Genes: SAMN05444955_1292 (A0A1H8JM95)
  a quinone + sn-glycerol 3-phosphate = dihydroxyacetone phosphate + a quinol [RHEA:18977]
